Organism: Manacus vitellinus. Proteins placed by automatic annotation (unreviewed entries).

Member: 3-hydroxyacyl-[acyl-carrier-protein] dehydratase (EC 4.2.1.59); 3-oxoacyl-[acyl-carrier-protein] reductase (EC 1.1.1.100); beta-ketoacyl-[acyl-carrier-protein] synthase I (EC 2.3.1.41); [acyl-carrier-protein] S-malonyltransferase (EC 2.3.1.39); enoyl-[acyl-carrier-protein] reductase (NADPH, Re-specific) (EC 1.3.1.39); enoyl-[acyl-carrier-protein] reductase (EC 1.3.1.104); oleoyl-[acyl-carrier-protein] hydrolase (EC 3.1.2.14); [acyl-carrier-protein] S-acetyltransferase (EC 2.3.1.38). Genes: N305_07882 (A0A093S8M7)
  a (3R)-hydroxyacyl-[ACP] = a (2E)-enoyl-[ACP] + H2O [RHEA:13097]
  (3R)-hydroxydecanoyl-[ACP] = (2E)-decenoyl-[ACP] + H2O [RHEA:41860]
  a (3R)-hydroxyacyl-[ACP] + NADP(+) = a 3-oxoacyl-[ACP] + NADPH + H(+) [RHEA:17397]
  a fatty acyl-[ACP] + malonyl-[ACP] + H(+) = a 3-oxoacyl-[ACP] + holo-[ACP] + CO2 [RHEA:22836]
  holo-[ACP] + malonyl-CoA = malonyl-[ACP] + CoA [RHEA:41792]
  dodecanoyl-[ACP] + malonyl-[ACP] + H(+) = 3-oxotetradecanoyl-[ACP] + holo-[ACP] + CO2 [RHEA:41884]
  tetradecanoyl-[ACP] + malonyl-[ACP] + H(+) = 3-oxohexadecanoyl-[ACP] + holo-[ACP] + CO2 [RHEA:41900]
  hexanoyl-[ACP] + malonyl-[ACP] + H(+) = 3-oxooctanoyl-[ACP] + holo-[ACP] + CO2 [RHEA:41836]
  decanoyl-[ACP] + malonyl-[ACP] + H(+) = 3-oxododecanoyl-[ACP] + holo-[ACP] + CO2 [RHEA:41868]
  octanoyl-[ACP] + malonyl-[ACP] + H(+) = 3-oxodecanoyl-[ACP] + holo-[ACP] + CO2 [RHEA:41852]
  butanoyl-[ACP] + malonyl-[ACP] + H(+) = 3-oxohexanoyl-[ACP] + holo-[ACP] + CO2 [RHEA:41820]
  a 2,3-saturated acyl-[ACP] + NADP(+) = a (2E)-enoyl-[ACP] + NADPH + H(+) [RHEA:22564]
  (3R)-hydroxyhexadecanoyl-[ACP] = (2E)-hexadecenoyl-[ACP] + H2O [RHEA:41908]
  (3R)-hydroxydodecanoyl-[ACP] = (2E)-dodecenoyl-[ACP] + H2O [RHEA:41876]
  3-oxohexadecanoyl-[ACP] + NADPH + H(+) = (3R)-hydroxyhexadecanoyl-[ACP] + NADP(+) [RHEA:41904]
  (3R)-hydroxyoctanoyl-[ACP] = (2E)-octenoyl-[ACP] + H2O [RHEA:41844]
  3-oxobutanoyl-[ACP] + NADPH + H(+) = (3R)-hydroxybutanoyl-[ACP] + NADP(+) [RHEA:41804]
  (3R)-hydroxyhexanoyl-[ACP] = (2E)-hexenoyl-[ACP] + H2O [RHEA:41828]
  3-oxodecanoyl-[ACP] + NADPH + H(+) = (3R)-hydroxydecanoyl-[ACP] + NADP(+) [RHEA:41856]
  3-oxohexanoyl-[ACP] + NADPH + H(+) = (3R)-hydroxyhexanoyl-[ACP] + NADP(+) [RHEA:41824]
  hexadecanoyl-[ACP] + malonyl-[ACP] + H(+) = 3-oxooctadecanoyl-[ACP] + holo-[ACP] + CO2 [RHEA:41916]
  (3R)-hydroxybutanoyl-[ACP] = (2E)-butenoyl-[ACP] + H2O [RHEA:41808]
  (3R)-hydroxytetradecanoyl-[ACP] = (2E)-tetradecenoyl-[ACP] + H2O [RHEA:41892]
  (2E)-butenoyl-[ACP] + NADPH + H(+) = butanoyl-[ACP] + NADP(+) [RHEA:41812]
  3-oxooctanoyl-[ACP] + NADPH + H(+) = (3R)-hydroxyoctanoyl-[ACP] + NADP(+) [RHEA:41840]
  3-oxododecanoyl-[ACP] + NADPH + H(+) = (3R)-hydroxydodecanoyl-[ACP] + NADP(+) [RHEA:41872]
  (2E)-decenoyl-[ACP] + NADPH + H(+) = decanoyl-[ACP] + NADP(+) [RHEA:41864]
  (2E)-dodecenoyl-[ACP] + NADPH + H(+) = dodecanoyl-[ACP] + NADP(+) [RHEA:41880]
  acetyl-[ACP] + malonyl-[ACP] + H(+) = 3-oxobutanoyl-[ACP] + holo-[ACP] + CO2 [RHEA:41800]
  3-oxotetradecanoyl-[ACP] + NADPH + H(+) = (3R)-hydroxytetradecanoyl-[ACP] + NADP(+) [RHEA:41888]
  (2E)-tetradecenoyl-[ACP] + NADPH + H(+) = tetradecanoyl-[ACP] + NADP(+) [RHEA:41896]
  hexadecanoyl-[ACP] + H2O = hexadecanoate + holo-[ACP] + H(+) [RHEA:41932]
  (2E)-octadecenoyl-[ACP] + NADPH + H(+) = octadecanoyl-[ACP] + NADP(+) [RHEA:41928]
  3-oxooctadecanoyl-[ACP] + NADPH + H(+) = (3R)-hydroxyoctadecanoyl-[ACP] + NADP(+) [RHEA:41920]
  holo-[ACP] + acetyl-CoA = acetyl-[ACP] + CoA [RHEA:41788]
  (2E)-octenoyl-[ACP] + NADPH + H(+) = octanoyl-[ACP] + NADP(+) [RHEA:41848]
  (3R)-hydroxyoctadecanoyl-[ACP] = (2E)-octadecenoyl-[ACP] + H2O [RHEA:41924]
  (2E)-hexenoyl-[ACP] + NADPH + H(+) = hexanoyl-[ACP] + NADP(+) [RHEA:41832]
  (2E)-hexadecenoyl-[ACP] + NADPH + H(+) = hexadecanoyl-[ACP] + NADP(+) [RHEA:41912]
  tetradecanoyl-[ACP] + H2O = tetradecanoate + holo-[ACP] + H(+) [RHEA:30123]
Member: very-long-chain 3-oxoacyl-CoA synthase (EC 2.3.1.199). Genes: ELOVL7 (N305_12326, A0A093PVF8)
  a very-long-chain acyl-CoA + malonyl-CoA + H(+) = a very-long-chain 3-oxoacyl-CoA + CO2 + CoA [RHEA:32727]
Member: [acyl-carrier-protein] S-malonyltransferase (EC 2.3.1.39). Genes: N305_13851 (A0A093QAW5)
  holo-[ACP] + malonyl-CoA = malonyl-[ACP] + CoA [RHEA:41792]
Member: very-long-chain (3R)-3-hydroxyacyl-CoA dehydratase (EC 4.2.1.134). Genes: N305_03728 (A0A093PQS8), N305_07461 (A0A093Q7Q5), N305_10507 (A0A093Q7Z6), N305_13899 (A0A093QQE5)
  a very-long-chain (3R)-3-hydroxyacyl-CoA = a very-long-chain (2E)-enoyl-CoA + H2O [RHEA:45812]
  (3R)-hydroxyhexadecanoyl-CoA = (2E)-hexadecenoyl-CoA + H2O [RHEA:39159]

Pathway: fatty acid biosynthesis (lipid metabolism) in Manacus vitellinus.
